A KEGG organism pathway
Organism: Pyricularia oryzae (Eukaryotes > Fungi > Ascomycetes > Sordariomycetes)
Derived from the reference map by orthology, which does not show that the pathway is active here.

## Reactions
Acetyl phosphate <=> Acetate. ATP + Acetate <=> ADP + Acetyl phosphate (R00315, EC 2.7.2.1). Catalysed by acetate kinase: MGG_13157.
L-Cysteine => 3-Sulfino-L-alanine. L-Cysteine + Oxygen <=> 3-Sulfino-L-alanine (R00893, EC 1.13.11.20). Catalysed by cysteine dioxygenase: MGG_06095.
L-Cysteate => Taurine. L-Cysteate <=> Taurine + CO2 (R01682, EC 4.1.1.15). Catalysed by glutamate decarboxylase: MGG_02378, MGG_02817, MGG_03869.
L-Glutamate => 2-Oxoglutarate. L-Glutamate + NAD+ + H2O <=> 2-Oxoglutarate + Ammonia + NADH + H+ (R00243, EC 1.4.1.2). Catalysed by glutamate dehydrogenase: MGG_05247.
Taurine => 5-L-Glutamyl-taurine. (5-L-Glutamyl)-peptide + Taurine <=> Peptide + 5-L-Glutamyl-taurine (R01687, EC 2.3.2.2). Catalysed by gamma-glutamyltranspeptidase / glutathione hydrolase: MGG_02134, MGG_03882, MGG_09541.
3-Sulfino-L-alanine => Hypotaurine. 3-Sulfino-L-alanine <=> Hypotaurine + CO2 (R02466, EC 4.1.1.15). Catalysed by glutamate decarboxylase: MGG_02378, MGG_02817, MGG_03869.
Hypotaurine => Taurine. Hypotaurine + NADPH + H+ + Oxygen <=> Taurine + NADP+ + H2O (R12959, EC 1.8.1.-). Catalysed by dimethylaniline monooxygenase (N-oxide forming) / hypotaurine monooxygenase: MGG_05942.

## Compounds on the reference map, across all species
Pyruvate; Acetyl-CoA; L-Glutamate; 2-Oxoglutarate; Acetate; L-Alanine; Acetaldehyde; Sulfite; L-Cysteine; Acetyl phosphate; Taurine; L-Cysteate; Hypotaurine; Sulfoacetaldehyde; 3-Sulfino-L-alanine; Cysteamine; Taurocyamine; N-Phosphotaurocyamine; Taurocholate; 2-Hydroxyethanesulfonate; 5-L-Glutamyl-taurine; Aminoacetaldehyde; Sulfoacetate; Sulfoacetyl-CoA

This pathway is Taurine and hypotaurine metabolism - Pyricularia oryzae.
KEGG pathway mgr00430
Class: Metabolism > Metabolism of other amino acids

## Related pathways
Cysteine and methionine metabolism; Cyanoamino acid metabolism; Glutathione metabolism; Pyruvate metabolism; Sulfur metabolism
